One subsystem of EMBL GEMs Caulobacter henricii CF287, a genome-scale metabolic model of Caulobacter henricii CF287: 3 reactions and 2 genes.
The model file names no subsystems; reactions are grouped by the subsystem or pathway that their identifiers have in BiGG, VMH, KEGG or MetaCyc, so a group may be only a fragment of its pathway.

1. Alcohol dehydrogenase  glycerol  NADP, EC 1.1.1.72
   D-Glyceraldehyde + H+ + NADPH → Glycerol + NADP+  (cytosol)
   Genes: WP_035077920.1

2. Dihydroxyacetone kinase, EC 2.7.1.29
   ATP + Dihydroxyacetone → ADP + Dihydroxyacetone phosphate + H+  (cytosol)

3. D-Glyceraldehyde dehydrogenase, EC 1.2.1.3
   D-Glyceraldehyde + H2O + NAD+ → (R)-Glycerate + 2 H+ + NADH  (cytosol)
   Genes: WP_035077302.1

Subsystem: Glycerolipid metabolism